A KEGG organism pathway
Organism: Puccinia graminis (Eukaryotes > Fungi > Basidiomycetes > Pucciniomycetes)
Genes are placed on KEGG's reference pathway by orthology. The organism may not use every step.

Reactions:
3-Cyano-L-alanine => gamma-Glutamyl-beta-cyanoalanine. 3-Cyano-L-alanine + L-Glutamate <=> gamma-Glutamyl-beta-cyanoalanine + H2O (R03970, EC 2.3.2.2). Catalysed by gamma-glutamyltranspeptidase / glutathione hydrolase / leukotriene-C4 hydrolase: PGTG_16654, PGTG_22371.
3-Aminopropiononitrile => gamma-Glutamyl-beta-aminopropiononitrile. 3-Aminopropiononitrile + L-Glutamate <=> gamma-Glutamyl-beta-aminopropiononitrile + H2O (R03971, EC 2.3.2.2). Catalysed by gamma-glutamyltranspeptidase / glutathione hydrolase / leukotriene-C4 hydrolase: PGTG_16654, PGTG_22371.
Dhurrin => (S)-4-Hydroxymandelonitrile. Dhurrin + H2O <=> (S)-4-Hydroxymandelonitrile + beta-D-Glucose (R10035, EC 3.2.1.21). Catalysed by beta-glucosidase: PGTG_00003, PGTG_00004.
Glycine <=> L-Serine. 5,10-Methylenetetrahydrofolate + Glycine + H2O <=> Tetrahydrofolate + L-Serine (R00945, EC 2.1.2.1). Catalysed by glycine hydroxymethyltransferase: PGTG_05338, PGTG_09674.
Prunasin => Mandelonitrile. Prunasin + H2O <=> Mandelonitrile + D-Glucose (R02558, EC 3.2.1.21). Catalysed by beta-glucosidase: PGTG_00003, PGTG_00004.
Amygdalin => Prunasin. Prunasin + D-Glucose <=> Amygdalin + H2O (R02985, EC 3.2.1.21). Catalysed by beta-glucosidase: PGTG_00003, PGTG_00004.
Lotaustralin => (2R)-2-Hydroxy-2-methylbutanenitrile. Lotaustralin + H2O <=> (2R)-2-Hydroxy-2-methylbutanenitrile + beta-D-Glucose (R10039, EC 3.2.1.21). Catalysed by beta-glucosidase: PGTG_00003, PGTG_00004.
Linamarin => Acetone cyanohydrin. Linamarin + H2O <=> Acetone cyanohydrin + beta-D-Glucose (R10040, EC 3.2.1.21). Catalysed by beta-glucosidase: PGTG_00003, PGTG_00004.

Name of this pathway: Cyanoamino acid metabolism - Puccinia graminis
KEGG pathway pgr00460
Class: Metabolism > Metabolism of other amino acids
